DTDP-L-rhamnose biosynthesis in Oryzomicrobium terrae

Class: Carbohydrate biosynthesis. Proteins placed by automatic annotation (unreviewed entries).

Member: dTDP-4-dehydrorhamnose 3,5-epimerase (EC 5.1.3.13). Genes: rmlC (OTERR_27950, A0A5C1EB92)
  dTDP-4-dehydro-6-deoxy-alpha-D-glucose = dTDP-4-dehydro-beta-L-rhamnose [RHEA:16969]
Member: dTDP-4-dehydrorhamnose reductase (EC 1.1.1.133). Genes: rmlD (OTERR_27970, A0A5C1EBK5)
  dTDP-beta-L-rhamnose + NADP(+) = dTDP-4-dehydro-beta-L-rhamnose + NADPH + H(+) [RHEA:21796]
